Organism: Solitalea canadensis DSM 3403, genome GCF_000242635.2 (Bacteroidota); 4 of 8 orthologous groups of one pathway present.

- Pgl, 6-phosphogluconolactonase (COG0363; EC 3.1.1.31): SOLCA_RS19890 (WP_014682273.1, 643 aa)
- Rpe, Ribulose-5-phosphate 3-epimerase (COG0036; EC 5.1.3.1): SOLCA_RS08830 (WP_014680099.1, 223 aa)
- RpiB, Ribose 5-phosphate isomerase B (COG0698; EC 5.3.1.6): SOLCA_RS15900 (WP_014681481.1, 143 aa)
- TalB, Transaldolase (COG0176; EC 2.2.1.2): SOLCA_RS10970 (WP_014680512.1, 221 aa)
Not found in this genome: Zwf (COG0364), Gnd (COG0362), RpiA (COG0120), TktA (COG0021)

Pathway or system: Pentose phosphate pathway.
